A KEGG organism pathway
Organism: Liberibacter crescens (Prokaryotes > Bacteria > Alphaproteobacteria > Liberibacter)
Projected from a reference pathway through KEGG orthologs, so not all of it need apply to this organism.

## Reaction sequence 1
Step 1: Pyruvate + Thiamin diphosphate => 2-(alpha-Hydroxyethyl)thiamine diphosphate. Pyruvate + Thiamin diphosphate <=> 2-(alpha-Hydroxyethyl)thiamine diphosphate + CO2 (R00014, EC 1.2.4.1). Catalysed by pyruvate dehydrogenase E1 component subunit alpha: B488_11010; pyruvate dehydrogenase E1 component subunit beta: B488_11020.
Step 2: 2-(alpha-Hydroxyethyl)thiamine diphosphate + Enzyme N6-(lipoyl)lysine <=> [Dihydrolipoyllysine-residue acetyltransferase] S-acetyldihydrolipoyllysine + Thiamin diphosphate (R03270, EC 1.2.4.1). Catalysed by pyruvate dehydrogenase E1 component subunit alpha: B488_11010; pyruvate dehydrogenase E1 component subunit beta: B488_11020.
Step 3: [Dihydrolipoyllysine-residue acetyltransferase] S-acetyldihydrolipoyllysine => Acetyl-CoA + Enzyme N6-(dihydrolipoyl)lysine. Acetyl-CoA + Enzyme N6-(dihydrolipoyl)lysine <=> CoA + [Dihydrolipoyllysine-residue acetyltransferase] S-acetyldihydrolipoyllysine (R02569, EC 2.3.1.12). Catalysed by pyruvate dehydrogenase E2 component (dihydrolipoyllysine-residue acetyltransferase): B488_11030.
  Alternative to steps 1-3: Pyruvate => Acetyl-CoA. Pyruvate + CoA + NAD+ <=> Acetyl-CoA + CO2 + NADH + H+ (R00209, EC 1.2.1.104). Catalysed by pyruvate dehydrogenase E1 component subunit alpha: B488_11010; pyruvate dehydrogenase E1 component subunit beta: B488_11020; dihydrolipoyl dehydrogenase: B488_07400, B488_11040; pyruvate dehydrogenase E2 component (dihydrolipoyllysine-residue acetyltransferase): B488_11030.
Step 4: Enzyme N6-(dihydrolipoyl)lysine <=> Enzyme N6-(lipoyl)lysine. Enzyme N6-(dihydrolipoyl)lysine + NAD+ <=> Enzyme N6-(lipoyl)lysine + NADH + H+ (R07618, EC 1.8.1.4). Catalysed by dihydrolipoyl dehydrogenase: B488_07400, B488_11040.

## Reaction sequence 2
Step 1: Octanoyl-[acp] => [Lipoyl-carrier protein E2]-N6-octanoyl-L-lysine. Octanoyl-[acp] + Lipoyl-carrier protein E2 <=> [Lipoyl-carrier protein E2]-N6-octanoyl-L-lysine + Acyl-carrier protein (R12427, EC 2.3.1.181). Catalysed by lipoyl(octanoyl) transferase: B488_09260.
Step 2: [Lipoyl-carrier protein E2]-N6-octanoyl-L-lysine => Enzyme N6-(dihydrolipoyl)lysine. [Lipoyl-carrier protein E2]-N6-octanoyl-L-lysine + [Fe-S] cluster scaffold protein carrying a [4Fe-4S]2+ cluster + 2 S-Adenosyl-L-methionine + 2 Reduced [2Fe-2S] ferredoxin + 8 H+ <=> Enzyme N6-(dihydrolipoyl)lysine + [Fe-S] cluster scaffold protein + 2 Hydrogen sulfide + 4 Fe2+ + 2 L-Methionine + 2 5'-Deoxyadenosine + 2 Oxidized [2Fe-2S] ferredoxin (R12423, EC 2.8.1.8). Catalysed by lipoyl synthase: B488_11050.
Step 3: From the substrate of step 1: Octanoyl-[acp] => [Glycine cleavage system H]-N6-octanoyl-L-lysine. Octanoyl-[acp] + Glycine cleavage system H <=> [Glycine cleavage system H]-N6-octanoyl-L-lysine + Acyl-carrier protein (R12428, EC 2.3.1.181). Catalysed by lipoyl(octanoyl) transferase: B488_09260.
Step 4: [Glycine cleavage system H]-N6-octanoyl-L-lysine => Dihydrolipoylprotein. [Glycine cleavage system H]-N6-octanoyl-L-lysine + [Fe-S] cluster scaffold protein carrying a [4Fe-4S]2+ cluster + 2 S-Adenosyl-L-methionine + 2 Reduced [2Fe-2S] ferredoxin + 8 H+ <=> Dihydrolipoylprotein + [Fe-S] cluster scaffold protein + 2 Hydrogen sulfide + 4 Fe2+ + 2 L-Methionine + 2 5'-Deoxyadenosine + 2 Oxidized [2Fe-2S] ferredoxin (R12424, EC 2.8.1.8). Catalysed by lipoyl synthase: B488_11050.

## Further reactions
  Dihydrolipoylprotein <=> Lipoylprotein. Dihydrolipoylprotein + NAD+ <=> Lipoylprotein + NADH + H+ (R03815, EC 1.8.1.4). Catalysed by dihydrolipoyl dehydrogenase: B488_07400, B488_11040.
  2-Oxoglutarate + Thiamin diphosphate => 3-Carboxy-1-hydroxypropyl-ThPP. 2-Oxoglutarate + Thiamin diphosphate <=> 3-Carboxy-1-hydroxypropyl-ThPP + CO2 (R00621, EC 1.2.4.2). Catalysed by 2-oxoglutarate dehydrogenase E1 component: B488_07420.
  3-Carboxy-1-hydroxypropyl-ThPP + Enzyme N6-(lipoyl)lysine <=> [Dihydrolipoyllysine-residue succinyltransferase] S-succinyldihydrolipoyllysine + Thiamin diphosphate (R03316, EC 1.2.4.2). Catalysed by 2-oxoglutarate dehydrogenase E1 component: B488_07420.
  [Dihydrolipoyllysine-residue succinyltransferase] S-glutaryldihydrolipoyllysine => Enzyme N6-(dihydrolipoyl)lysine + Glutaryl-CoA. Glutaryl-CoA + Enzyme N6-(dihydrolipoyl)lysine <=> CoA + [Dihydrolipoyllysine-residue succinyltransferase] S-glutaryldihydrolipoyllysine (R02571, EC 2.3.1.61). Catalysed by 2-oxoglutarate dehydrogenase E2 component (dihydrolipoamide succinyltransferase): B488_07410.
  [Dihydrolipoyllysine-residue succinyltransferase] S-succinyldihydrolipoyllysine => Succinyl-CoA + Enzyme N6-(dihydrolipoyl)lysine. Succinyl-CoA + Enzyme N6-(dihydrolipoyl)lysine <=> CoA + [Dihydrolipoyllysine-residue succinyltransferase] S-succinyldihydrolipoyllysine (R02570, EC 2.3.1.61). Catalysed by 2-oxoglutarate dehydrogenase E2 component (dihydrolipoamide succinyltransferase): B488_07410.

Name of this pathway: Lipoic acid metabolism - Liberibacter crescens
KEGG pathway lcc00785
Class: Metabolism > Metabolism of cofactors and vitamins

## Modules complete in this genome
  Pyruvate oxidation, pyruvate => acetyl-CoA (M00307)
  Lipoic acid biosynthesis, plants and bacteria, octanoyl-ACP => dihydrolipoyl-E2/H (M00881)
